One subsystem of EMBL GEMs Lewinella persica DSM 23188, a genome-scale metabolic model of Lewinella persica DSM 23188: 5 reactions and 6 genes.
The model file names no subsystems; reactions are grouped by the subsystem or pathway that their identifiers have in BiGG, VMH, KEGG or MetaCyc, so a group may be only a fragment of its pathway.

1. Glutamine synthetase, EC 6.3.1.2
   ATP + L-Glutamate + Ammonium -> ADP + L-Glutamine + H+ + Phosphate  (cytosol)
   Genes: WP_020570011.1

2. Glutaminase, EC 6.3.5.5
   L-Glutamine + H2O -> L-Glutamate + Ammonium  (cytosol)
   Genes: WP_020567336.1 or WP_020567865.1

3. Glutamate dehydrogenase  NAD, EC 1.4.1.4
   L-Glutamate + H2O + Nicotinamide adenine dinucleotide -> 2-Oxoglutarate + H+ + Nicotinamide adenine dinucleotide - reduced + Ammonium  (cytosol)
   Genes: WP_020567625.1

4. Glutamate dehydrogenase (NADP), EC 1.4.1.4
   L-Glutamate + H2O + Nicotinamide adenine dinucleotide phosphate <-> 2-Oxoglutarate + H+ + Nicotinamide adenine dinucleotide phosphate - reduced + Ammonium  (cytosol)
   Genes: WP_020567625.1

5. Glutamate synthase (NADPH), EC 1.4.1.13
   2-Oxoglutarate + L-Glutamine + H+ + Nicotinamide adenine dinucleotide phosphate - reduced -> 2 L-Glutamate + Nicotinamide adenine dinucleotide phosphate  (cytosol)
   Genes: WP_020570298.1 and WP_020570299.1

Subsystem: Glutamate metabolism